One subsystem of 7998 (GEMsforTrophicLevels), a genome-scale metabolic model of Ictalurus punctatus: 131 reactions and 13 genes.

1. HMR_2780, EC 2.3.1.7
   CoA + O-acetylcarnitine <-> acetyl-CoA + L-carnitine  (endoplasmic reticulum)
   Genes: ENSIPUG00000007250 or ENSIPUG00000009268
   Evidence: PMID 14598172, 2351134, 6361812, 8132483

2. HMR_2778
   L-carnitine [cytosol] + O-acetylcarnitine [endoplasmic reticulum] <-> L-carnitine [endoplasmic reticulum] + O-acetylcarnitine [cytosol]
   Genes: ENSIPUG00000019012 or ENSIPUG00000021152
   Evidence: PMID 14598172, 18406340, 6361812, 8132483, 1735445, 1988962, 2351134, 2355017, 7892212

3. HMR_2783
   L-carnitine [cytosol] + malonyl-carnitin [endoplasmic reticulum] <-> L-carnitine [endoplasmic reticulum] + malonyl-carnitin [cytosol]
   Genes: ENSIPUG00000014684 or ENSIPUG00000018345 or ENSIPUG00000022736
   Evidence: PMID 14598172, 18406340, 6361812, 8132483, 1735445, 1988962, 2351134, 2355017, 7892212

4. HMR_2785, EC 2.3.1.7
   CoA + malonyl-carnitin <-> L-carnitine + malonyl-CoA  (endoplasmic reticulum)
   Genes: ENSIPUG00000007250 or ENSIPUG00000009268
   Evidence: PMID 1735445, 1988962, 2355017, 6361812, 7892212

5. HMR_2787
   dodecanoylcarnitine [endoplasmic reticulum] + L-carnitine [cytosol] <-> dodecanoylcarnitine [cytosol] + L-carnitine [endoplasmic reticulum]
   Genes: ENSIPUG00000019012 or ENSIPUG00000021152

6. HMR_2788, EC 2.3.1.7
   CoA + dodecanoylcarnitine <-> lauroyl-CoA + L-carnitine  (endoplasmic reticulum)
   Genes: ENSIPUG00000007250 or ENSIPUG00000009268

7. HMR_2789
   L-carnitine [cytosol] + tridecanoylcarnitine [endoplasmic reticulum] <-> L-carnitine [endoplasmic reticulum] + tridecanoylcarnitine [cytosol]
   Genes: ENSIPUG00000019012 or ENSIPUG00000021152

8. HMR_2790, EC 2.3.1.7
   CoA + tridecanoylcarnitine <-> L-carnitine + tridecanoyl-CoA  (endoplasmic reticulum)
   Genes: ENSIPUG00000007250 or ENSIPUG00000009268

9. HMR_2791
   L-carnitine [cytosol] + tetradecanoylcarnitine [endoplasmic reticulum] <-> L-carnitine [endoplasmic reticulum] + tetradecanoylcarnitine [cytosol]
   Genes: ENSIPUG00000019012 or ENSIPUG00000021152

10. HMR_2792, EC 2.3.1.7
   CoA + tetradecanoylcarnitine <-> L-carnitine + myristoyl-CoA  (endoplasmic reticulum)
   Genes: ENSIPUG00000007250 or ENSIPUG00000009268

11. HMR_2793
   L-carnitine [cytosol] + tetradecenoylcarnitine(5) [endoplasmic reticulum] <-> L-carnitine [endoplasmic reticulum] + tetradecenoylcarnitine(5) [cytosol]
   Genes: ENSIPUG00000019012 or ENSIPUG00000021152

12. HMR_2794, EC 2.3.1.7
   (9E)-tetradecenoyl-CoA + L-carnitine <-> CoA + tetradecenoylcarnitine(5)  (endoplasmic reticulum)
   Genes: ENSIPUG00000007250 or ENSIPUG00000009268

13. HMR_2795
   L-carnitine [cytosol] + tetradecenoylcarnitine(7) [endoplasmic reticulum] <-> L-carnitine [endoplasmic reticulum] + tetradecenoylcarnitine(7) [cytosol]
   Genes: ENSIPUG00000019012 or ENSIPUG00000021152

14. HMR_2796, EC 2.3.1.7
   (7Z)-tetradecenoyl-CoA + L-carnitine <-> CoA + tetradecenoylcarnitine(7)  (endoplasmic reticulum)
   Genes: ENSIPUG00000007250 or ENSIPUG00000009268

15. HMR_2797
   L-carnitine [cytosol] + tetradecenoylcarnitine(9) [endoplasmic reticulum] <-> L-carnitine [endoplasmic reticulum] + tetradecenoylcarnitine(9) [cytosol]
   Genes: ENSIPUG00000019012 or ENSIPUG00000021152

16. HMR_2798, EC 2.3.1.7
   5-tetradecenoyl-CoA + L-carnitine <-> CoA + tetradecenoylcarnitine(9)  (endoplasmic reticulum)
   Genes: ENSIPUG00000007250 or ENSIPUG00000009268

17. HMR_2799
   L-carnitine [cytosol] + pentadecanoylcarnitine [endoplasmic reticulum] <-> L-carnitine [endoplasmic reticulum] + pentadecanoylcarnitine [cytosol]
   Genes: ENSIPUG00000019012 or ENSIPUG00000021152

18. HMR_2800, EC 2.3.1.7
   CoA + pentadecanoylcarnitine <-> L-carnitine + pentadecanoyl-CoA  (endoplasmic reticulum)
   Genes: ENSIPUG00000007250 or ENSIPUG00000009268

19. HMR_2801
   L-carnitine [cytosol] + L-palmitoylcarnitine [endoplasmic reticulum] <-> L-carnitine [endoplasmic reticulum] + L-palmitoylcarnitine [cytosol]
   Genes: ENSIPUG00000019012 or ENSIPUG00000021152
   Evidence: PMID 14598172, 18406340, 6361812, 8132483, 1735445, 1988962, 2351134, 2355017, 7892212, 9399886

20. HMR_2803, EC 2.3.1.7
   CoA + L-palmitoylcarnitine <-> L-carnitine + palmitoyl-CoA  (endoplasmic reticulum)
   Genes: ENSIPUG00000007250 or ENSIPUG00000009268
   Evidence: PMID 1735445, 1988962, 2355017, 6361812, 7892212, 7711730

21. HMR_2805
   hexadecenoylcarnitine(9) [endoplasmic reticulum] + L-carnitine [cytosol] <-> hexadecenoylcarnitine(9) [cytosol] + L-carnitine [endoplasmic reticulum]
   Genes: ENSIPUG00000019012 or ENSIPUG00000021152

22. HMR_2806, EC 2.3.1.7
   7-hexadecenoyl-CoA + L-carnitine <-> CoA + hexadecenoylcarnitine(9)  (endoplasmic reticulum)
   Genes: ENSIPUG00000007250 or ENSIPUG00000009268

23. HMR_2807
   L-carnitine [cytosol] + palmitoleoyl-carnitine [endoplasmic reticulum] <-> L-carnitine [endoplasmic reticulum] + palmitoleoyl-carnitine [cytosol]
   Genes: ENSIPUG00000019012 or ENSIPUG00000021152
   Evidence: PMID 14598172, 18406340, 6361812, 8132483, 1735445, 1988962, 2351134, 2355017, 7892212

24. HMR_2809, EC 2.3.1.7
   CoA + palmitoleoyl-carnitine <-> L-carnitine + palmitoleoyl-CoA  (endoplasmic reticulum)
   Genes: ENSIPUG00000007250 or ENSIPUG00000009268
   Evidence: PMID 1735445, 1988962, 2355017, 6361812, 7892212

25. HMR_2811
   heptadecanoylcarnitine [endoplasmic reticulum] + L-carnitine [cytosol] <-> heptadecanoylcarnitine [cytosol] + L-carnitine [endoplasmic reticulum]
   Genes: ENSIPUG00000019012 or ENSIPUG00000021152

26. HMR_2812, EC 2.3.1.7
   CoA + heptadecanoylcarnitine <-> heptadecanoyl-CoA + L-carnitine  (endoplasmic reticulum)
   Genes: ENSIPUG00000007250 or ENSIPUG00000009268

27. HMR_2813
   heptadecenoylcarnitine(7) [endoplasmic reticulum] + L-carnitine [cytosol] <-> heptadecenoylcarnitine(7) [cytosol] + L-carnitine [endoplasmic reticulum]
   Genes: ENSIPUG00000019012 or ENSIPUG00000021152

28. HMR_2814, EC 2.3.1.7
   (10Z)-heptadecenoyl-CoA + L-carnitine <-> CoA + heptadecenoylcarnitine(7)  (endoplasmic reticulum)
   Genes: ENSIPUG00000007250 or ENSIPUG00000009268

29. HMR_2815
   heptadecenoylcarnitine(8) [endoplasmic reticulum] + L-carnitine [cytosol] <-> heptadecenoylcarnitine(8) [cytosol] + L-carnitine [endoplasmic reticulum]
   Genes: ENSIPUG00000019012 or ENSIPUG00000021152

30. HMR_2816, EC 2.3.1.7
   9-heptadecenoyl-CoA + L-carnitine <-> CoA + heptadecenoylcarnitine(8)  (endoplasmic reticulum)
   Genes: ENSIPUG00000007250 or ENSIPUG00000009268

31. HMR 2817
   L-carnitine [cytosol] + stearoylcarnitine [endoplasmic reticulum] <-> L-carnitine [endoplasmic reticulum] + stearoylcarnitine [cytosol]
   Genes: ENSIPUG00000019012 or ENSIPUG00000021152

32. Carnitine O-Acetyltransferase, EC 2.3.1.7
   CoA + stearoylcarnitine <-> L-carnitine + stearoyl-CoA  (endoplasmic reticulum)
   Genes: ENSIPUG00000007250 or ENSIPUG00000009268

33. HMR 2821
   L-carnitine [cytosol] + octadecenoylcarnitine(5) [endoplasmic reticulum] <-> L-carnitine [endoplasmic reticulum] + octadecenoylcarnitine(5) [cytosol]
   Genes: ENSIPUG00000019012 or ENSIPUG00000021152

34. HMR_2822, EC 2.3.1.7
   (13Z)-octadecenoyl-CoA + L-carnitine <-> CoA + octadecenoylcarnitine(5)  (endoplasmic reticulum)
   Genes: ENSIPUG00000007250 or ENSIPUG00000009268

35. HMR_2823
   L-carnitine [cytosol] + octadecenoylcarnitine(7) [endoplasmic reticulum] <-> L-carnitine [endoplasmic reticulum] + octadecenoylcarnitine(7) [cytosol]
   Genes: ENSIPUG00000019012 or ENSIPUG00000021152

36. HMR_2824, EC 2.3.1.7
   CoA + octadecenoylcarnitine(7) <-> cis-vaccenoyl-CoA + L-carnitine  (endoplasmic reticulum)
   Genes: ENSIPUG00000007250 or ENSIPUG00000009268

37. HMR_2825
   L-carnitine [endoplasmic reticulum] + L-oleoylcarnitine [cytosol] -> L-carnitine [cytosol] + L-oleoylcarnitine [endoplasmic reticulum]
   Genes: ENSIPUG00000019012 or ENSIPUG00000021152
   Evidence: PMID 14598172, 18406340, 6361812, 8132483, 1735445, 1988962, 2351134, 2355017, 7892212

38. HMR_2831
   L-carnitine [cytosol] + octadecenoylcarnitine(11) [endoplasmic reticulum] <-> L-carnitine [endoplasmic reticulum] + octadecenoylcarnitine(11) [cytosol]
   Genes: ENSIPUG00000019012 or ENSIPUG00000021152

39. Carnitine O-Acetyltransferase, EC 2.3.1.7
   CoA + L-oleoylcarnitine <-> L-carnitine + oleoyl-CoA  (endoplasmic reticulum)
   Genes: ENSIPUG00000007250 or ENSIPUG00000009268
   Evidence: PMID 1735445, 1988962, 2355017, 6361812, 7892212

40. HMR_2829
   (9E)-octadecenoylcarnitine [cytosol] + L-carnitine [endoplasmic reticulum] -> (9E)-octadecenoylcarnitine [endoplasmic reticulum] + L-carnitine [cytosol]
   Genes: ENSIPUG00000019012 or ENSIPUG00000021152

41. HMR_2830, EC 2.3.1.7
   (9E)-octadecenoylcarnitine + CoA -> (9E)-octadecenoyl-CoA + L-carnitine  (endoplasmic reticulum)
   Genes: ENSIPUG00000007250 or ENSIPUG00000009268

42. HMR_2832, EC 2.3.1.7
   (7Z)-octadecenoyl-CoA + L-carnitine <-> CoA + octadecenoylcarnitine(11)  (endoplasmic reticulum)
   Genes: ENSIPUG00000007250 or ENSIPUG00000009268

43. HMR_2833
   (6Z,9Z)-octadecadienoylcarnitine [cytosol] + L-carnitine [endoplasmic reticulum] -> (6Z,9Z)-octadecadienoylcarnitine [endoplasmic reticulum] + L-carnitine [cytosol]
   Genes: ENSIPUG00000019012 or ENSIPUG00000021152

44. HMR_2834, EC 2.3.1.7
   (6Z,9Z)-octadecadienoylcarnitine + CoA -> (6Z,9Z)-octadecadienoyl-CoA + L-carnitine  (endoplasmic reticulum)
   Genes: ENSIPUG00000007250 or ENSIPUG00000009268

45. HMR_2835
   L-carnitine [cytosol] + nonadecanoylcarnitine [endoplasmic reticulum] <-> L-carnitine [endoplasmic reticulum] + nonadecanoylcarnitine [cytosol]
   Genes: ENSIPUG00000019012 or ENSIPUG00000021152

46. HMR_2836, EC 2.3.1.7
   CoA + nonadecanoylcarnitine <-> L-carnitine + nonadecanoyl-CoA  (endoplasmic reticulum)
   Genes: ENSIPUG00000007250 or ENSIPUG00000009268

47. HMR_2837
   eicosanoylcarnitine [endoplasmic reticulum] + L-carnitine [cytosol] <-> eicosanoylcarnitine [cytosol] + L-carnitine [endoplasmic reticulum]
   Genes: ENSIPUG00000019012 or ENSIPUG00000021152

48. HMR_2838, EC 2.3.1.7
   CoA + eicosanoylcarnitine <-> eicosanoyl-CoA + L-carnitine  (endoplasmic reticulum)
   Genes: ENSIPUG00000007250 or ENSIPUG00000009268

49. HMR_2839
   eicosenoylcarnitine(9) [endoplasmic reticulum] + L-carnitine [cytosol] <-> eicosenoylcarnitine(9) [cytosol] + L-carnitine [endoplasmic reticulum]
   Genes: ENSIPUG00000019012 or ENSIPUG00000021152

50. HMR_2840, EC 2.3.1.7
   (11Z)-eicosenoyl-CoA + L-carnitine <-> CoA + eicosenoylcarnitine(9)  (endoplasmic reticulum)
   Genes: ENSIPUG00000007250 or ENSIPUG00000009268

51. HMR_2841
   eicosenoylcarnitine(11) [endoplasmic reticulum] + L-carnitine [cytosol] <-> eicosenoylcarnitine(11) [cytosol] + L-carnitine [endoplasmic reticulum]
   Genes: ENSIPUG00000019012 or ENSIPUG00000021152

52. HMR_2842, EC 2.3.1.7
   9-eicosenoyl-CoA + L-carnitine <-> CoA + eicosenoylcarnitine(11)  (endoplasmic reticulum)
   Genes: ENSIPUG00000007250 or ENSIPUG00000009268

53. HMR_2843
   eicosenoylcarnitine(7) [endoplasmic reticulum] + L-carnitine [cytosol] <-> eicosenoylcarnitine(7) [cytosol] + L-carnitine [endoplasmic reticulum]
   Genes: ENSIPUG00000019012 or ENSIPUG00000021152

54. HMR_2844, EC 2.3.1.7
   (13Z)-eicosenoyl-CoA + L-carnitine <-> CoA + eicosenoylcarnitine(7)  (endoplasmic reticulum)
   Genes: ENSIPUG00000007250 or ENSIPUG00000009268

55. HMR_2845
   (8Z,11Z)-eicosadienoylcarnitine [cytosol] + L-carnitine [endoplasmic reticulum] <-> (8Z,11Z)-eicosadienoylcarnitine [endoplasmic reticulum] + L-carnitine [cytosol]
   Genes: ENSIPUG00000019012 or ENSIPUG00000021152

56. HMR_2846, EC 2.3.1.7
   (8Z,11Z)-eicosadienoyl-CoA + L-carnitine <-> (8Z,11Z)-eicosadienoylcarnitine + CoA  (endoplasmic reticulum)
   Genes: ENSIPUG00000007250 or ENSIPUG00000009268

57. HMR_2847
   (5Z,8Z,11Z)-eicosatrienoylcarnitine [cytosol] + L-carnitine [endoplasmic reticulum] <-> (5Z,8Z,11Z)-eicosatrienoylcarnitine [endoplasmic reticulum] + L-carnitine [cytosol]
   Genes: ENSIPUG00000019012 or ENSIPUG00000021152

58. HMR_2848, EC 2.3.1.7
   (5Z,8Z,11Z)-eicosatrienoyl-CoA + L-carnitine <-> (5Z,8Z,11Z)-eicosatrienoylcarnitine + CoA  (endoplasmic reticulum)
   Genes: ENSIPUG00000007250 or ENSIPUG00000009268

59. HMR_2849
   heneicosanoylcarnitine [endoplasmic reticulum] + L-carnitine [cytosol] <-> heneicosanoylcarnitine [cytosol] + L-carnitine [endoplasmic reticulum]
   Genes: ENSIPUG00000019012 or ENSIPUG00000021152

60. HMR_2850, EC 2.3.1.7
   CoA + heneicosanoylcarnitine <-> heneicosanoyl-CoA + L-carnitine  (endoplasmic reticulum)
   Genes: ENSIPUG00000007250 or ENSIPUG00000009268

61. HMR 2851
   docosanoylcarnitine [endoplasmic reticulum] + L-carnitine [cytosol] <-> docosanoylcarnitine [cytosol] + L-carnitine [endoplasmic reticulum]
   Genes: ENSIPUG00000019012 or ENSIPUG00000021152

62. Carnitine O-Acetyltransferase, EC 2.3.1.7
   CoA + docosanoylcarnitine <-> docosanoyl-CoA + L-carnitine  (endoplasmic reticulum)
   Genes: ENSIPUG00000007250 or ENSIPUG00000009268

63. HMR_2853
   docosenoylcarnitine [endoplasmic reticulum] + L-carnitine [cytosol] <-> docosenoylcarnitine [cytosol] + L-carnitine [endoplasmic reticulum]
   Genes: ENSIPUG00000019012 or ENSIPUG00000021152

64. HMR_2854, EC 2.3.1.7
   (13Z)-docosenoyl-CoA + L-carnitine <-> CoA + docosenoylcarnitine  (endoplasmic reticulum)
   Genes: ENSIPUG00000007250 or ENSIPUG00000009268

65. HMR_2855
   docosenoylcarnitine(11) [endoplasmic reticulum] + L-carnitine [cytosol] <-> docosenoylcarnitine(11) [cytosol] + L-carnitine [endoplasmic reticulum]
   Genes: ENSIPUG00000019012 or ENSIPUG00000021152

66. HMR_2856, EC 2.3.1.7
   (11Z)-docosenoyl-CoA + L-carnitine <-> CoA + docosenoylcarnitine(11)  (endoplasmic reticulum)
   Genes: ENSIPUG00000007250 or ENSIPUG00000009268

67. HMR 2857
   L-carnitine [cytosol] + octadecatrienoylcarnitine [endoplasmic reticulum] <-> L-carnitine [endoplasmic reticulum] + octadecatrienoylcarnitine [cytosol]
   Genes: ENSIPUG00000019012 or ENSIPUG00000021152

68. Carnitine O-Acetyltransferase, EC 2.3.1.7
   CoA + octadecatrienoylcarnitine <-> L-carnitine + linolenoyl-CoA  (endoplasmic reticulum)
   Genes: ENSIPUG00000007250 or ENSIPUG00000009268

69. HMR 2861
   (6Z,9Z,12Z,15Z)-octadecatetraenoylcarnitine [cytosol] + L-carnitine [endoplasmic reticulum] <-> (6Z,9Z,12Z,15Z)-octadecatetraenoylcarnitine [endoplasmic reticulum] + L-carnitine [cytosol]
   Genes: ENSIPUG00000019012 or ENSIPUG00000021152

70. Carnitine O-Acetyltransferase, EC 2.3.1.7
   (6Z,9Z,12Z,15Z)-octadecatetraenoyl-CoA + L-carnitine <-> (6Z,9Z,12Z,15Z)-octadecatetraenoylcarnitine + CoA  (endoplasmic reticulum)
   Genes: ENSIPUG00000007250 or ENSIPUG00000009268

71. HMR_2863
   (8Z,11Z,14Z,17Z)-eicosatetraenoylcarnitine [cytosol] + L-carnitine [endoplasmic reticulum] <-> (8Z,11Z,14Z,17Z)-eicosatetraenoylcarnitine [endoplasmic reticulum] + L-carnitine [cytosol]
   Genes: ENSIPUG00000019012 or ENSIPUG00000021152

72. HMR_2864, EC 2.3.1.7
   (8Z,11Z,14Z,17Z)-eicosatetraenoyl-CoA + L-carnitine <-> (8Z,11Z,14Z,17Z)-eicosatetraenoylcarnitine + CoA  (endoplasmic reticulum)
   Genes: ENSIPUG00000007250 or ENSIPUG00000009268

73. HMR 2865
   (5Z,8Z,11Z,14Z,17Z)-eicosapentaenoylcarnitine [cytosol] + L-carnitine [endoplasmic reticulum] <-> (5Z,8Z,11Z,14Z,17Z)-eicosapentaenoylcarnitine [endoplasmic reticulum] + L-carnitine [cytosol]
   Genes: ENSIPUG00000019012 or ENSIPUG00000021152

74. Carnitine O-Acetyltransferase, EC 2.3.1.7
   (5Z,8Z,11Z,14Z,17Z)-eicosapentaenoyl-CoA + L-carnitine <-> (5Z,8Z,11Z,14Z,17Z)-eicosapentaenoylcarnitine + CoA  (endoplasmic reticulum)
   Genes: ENSIPUG00000007250 or ENSIPUG00000009268

75. HMR_2867
   (7Z,10Z,13Z,16Z,19Z)-docosapentaenoylcarnitine [cytosol] + L-carnitine [endoplasmic reticulum] <-> (7Z,10Z,13Z,16Z,19Z)-docosapentaenoylcarnitine [endoplasmic reticulum] + L-carnitine [cytosol]
   Genes: ENSIPUG00000019012 or ENSIPUG00000021152

76. HMR_2868, EC 2.3.1.7
   (7Z,10Z,13Z,16Z,19Z)-docosapentaenoyl-CoA + L-carnitine <-> (7Z,10Z,13Z,16Z,19Z)-docosapentaenoylcarnitine + CoA  (endoplasmic reticulum)
   Genes: ENSIPUG00000007250 or ENSIPUG00000009268

77. HMR_2869
   docosahexaenoylcarnitine [endoplasmic reticulum] + L-carnitine [cytosol] <-> docosahexaenoylcarnitine [cytosol] + L-carnitine [endoplasmic reticulum]
   Genes: ENSIPUG00000019012 or ENSIPUG00000021152

78. HMR_2870, EC 2.3.1.7
   (4Z,7Z,10Z,13Z,16Z,19Z)-docosahexaenoyl-CoA + L-carnitine <-> CoA + docosahexaenoylcarnitine  (endoplasmic reticulum)
   Genes: ENSIPUG00000007250 or ENSIPUG00000009268

79. HMR_2871
   (11Z,14Z,17Z)-eicosatrienoylcarnitine [cytosol] + L-carnitine [endoplasmic reticulum] <-> (11Z,14Z,17Z)-eicosatrienoylcarnitine [endoplasmic reticulum] + L-carnitine [cytosol]
   Genes: ENSIPUG00000019012 or ENSIPUG00000021152

80. HMR_2872, EC 2.3.1.7
   (11Z,14Z,17Z)-eicosatrienoyl-CoA + L-carnitine <-> (11Z,14Z,17Z)-eicosatrienoylcarnitine + CoA  (endoplasmic reticulum)
   Genes: ENSIPUG00000007250 or ENSIPUG00000009268

81. HMR_2873
   13,16,19-docosatrienoylcarnitine [cytosol] + L-carnitine [endoplasmic reticulum] <-> 13,16,19-docosatrienoylcarnitine [endoplasmic reticulum] + L-carnitine [cytosol]
   Genes: ENSIPUG00000019012 or ENSIPUG00000021152

82. HMR_2874, EC 2.3.1.7
   13,16,19-docosatrienoyl-CoA + L-carnitine <-> 13,16,19-docosatrienoylcarnitine + CoA  (endoplasmic reticulum)
   Genes: ENSIPUG00000007250 or ENSIPUG00000009268

83. HMR_2875
   10,13,16,19-docosatetraenoylcarnitine [cytosol] + L-carnitine [endoplasmic reticulum] <-> 10,13,16,19-docosatetraenoylcarnitine [endoplasmic reticulum] + L-carnitine [cytosol]
   Genes: ENSIPUG00000019012 or ENSIPUG00000021152

84. HMR_2876, EC 2.3.1.7
   10,13,16,19-docosatetraenoyl-CoA + L-carnitine <-> 10,13,16,19-docosatetraenoylcarnitine + CoA  (endoplasmic reticulum)
   Genes: ENSIPUG00000007250 or ENSIPUG00000009268

85. HMR_2878
   12,15,18,21-tetracosatetraenoylcarnitine [cytosol] + L-carnitine [endoplasmic reticulum] <-> 12,15,18,21-tetracosatetraenoylcarnitine [endoplasmic reticulum] + L-carnitine [cytosol]
   Genes: ENSIPUG00000019012 or ENSIPUG00000021152

86. HMR_2879, EC 2.3.1.7
   12,15,18,21-tetracosatetraenoyl-CoA + L-carnitine <-> 12,15,18,21-tetracosatetraenoylcarnitine + CoA  (endoplasmic reticulum)
   Genes: ENSIPUG00000007250 or ENSIPUG00000009268

87. HMR_2880
   L-carnitine [cytosol] + linoleic-carnitine [endoplasmic reticulum] <-> L-carnitine [endoplasmic reticulum] + linoleic-carnitine [cytosol]
   Genes: ENSIPUG00000019012 or ENSIPUG00000021152

88. HMR_2882, EC 2.3.1.7
   CoA + linoleic-carnitine <-> L-carnitine + linoleoyl-CoA  (endoplasmic reticulum)
   Genes: ENSIPUG00000007250 or ENSIPUG00000009268

89. HMR 2884
   gamma-linolenoylcarnitine [endoplasmic reticulum] + L-carnitine [cytosol] <-> gamma-linolenoylcarnitine [cytosol] + L-carnitine [endoplasmic reticulum]
   Genes: ENSIPUG00000019012 or ENSIPUG00000021152

90. Carnitine O-Acetyltransferase, EC 2.3.1.7
   CoA + gamma-linolenoylcarnitine <-> gamma-linolenoyl-CoA + L-carnitine  (endoplasmic reticulum)
   Genes: ENSIPUG00000007250 or ENSIPUG00000009268

91. HMR 2888
   eicosatrienoylcarnitine [endoplasmic reticulum] + L-carnitine [cytosol] <-> eicosatrienoylcarnitine [cytosol] + L-carnitine [endoplasmic reticulum]
   Genes: ENSIPUG00000019012 or ENSIPUG00000021152

92. Carnitine O-Acetyltransferase, EC 2.3.1.7
   CoA + eicosatrienoylcarnitine <-> dihomo-gamma-linolenoyl-CoA + L-carnitine  (endoplasmic reticulum)
   Genes: ENSIPUG00000007250 or ENSIPUG00000009268

93. HMR_2892
   arachidonyl-carnitine [endoplasmic reticulum] + L-carnitine [cytosol] <-> arachidonyl-carnitine [cytosol] + L-carnitine [endoplasmic reticulum]
   Genes: ENSIPUG00000019012 or ENSIPUG00000021152

94. HMR_2894, EC 2.3.1.7
   arachidonyl-carnitine + CoA <-> arachidonyl-CoA + L-carnitine  (endoplasmic reticulum)
   Genes: ENSIPUG00000007250 or ENSIPUG00000009268

95. HMR_2896
   L-carnitine [cytosol] + ocosatetraenoylcarnitine [endoplasmic reticulum] <-> L-carnitine [endoplasmic reticulum] + ocosatetraenoylcarnitine [cytosol]
   Genes: ENSIPUG00000019012 or ENSIPUG00000021152

96. HMR_2897, EC 2.3.1.7
   (7Z,10Z,13Z,16Z)-docosatetraenoyl-CoA + L-carnitine <-> CoA + ocosatetraenoylcarnitine  (endoplasmic reticulum)
   Genes: ENSIPUG00000007250 or ENSIPUG00000009268

97. HMR_2898
   (4Z,7Z,10Z,13Z,16Z)-docosapentaenoylcarnitine [cytosol] + L-carnitine [endoplasmic reticulum] <-> (4Z,7Z,10Z,13Z,16Z)-docosapentaenoylcarnitine [endoplasmic reticulum] + L-carnitine [cytosol]
   Genes: ENSIPUG00000019012 or ENSIPUG00000021152

98. HMR_2899, EC 2.3.1.7
   (4Z,7Z,10Z,13Z,16Z)-docosapentaenoyl-CoA + L-carnitine <-> (4Z,7Z,10Z,13Z,16Z)-docosapentaenoylcarnitine + CoA  (endoplasmic reticulum)
   Genes: ENSIPUG00000007250 or ENSIPUG00000009268

99. HMR_2900
   eicosadienoylcarnitine [endoplasmic reticulum] + L-carnitine [cytosol] <-> eicosadienoylcarnitine [cytosol] + L-carnitine [endoplasmic reticulum]
   Genes: ENSIPUG00000019012 or ENSIPUG00000021152

100. HMR_2901, EC 2.3.1.7
   (11Z,14Z)-eicosadienoyl-CoA + L-carnitine <-> CoA + eicosadienoylcarnitine  (endoplasmic reticulum)
   Genes: ENSIPUG00000007250 or ENSIPUG00000009268

101. HMR_2902
   (13Z,16Z)-docosadienoylcarnitine [cytosol] + L-carnitine [endoplasmic reticulum] <-> (13Z,16Z)-docosadienoylcarnitine [endoplasmic reticulum] + L-carnitine [cytosol]
   Genes: ENSIPUG00000019012 or ENSIPUG00000021152

102. HMR_2903, EC 2.3.1.7
   (13Z,16Z)-docosadienoyl-CoA + L-carnitine <-> (13Z,16Z)-docosadienoylcarnitine + CoA + H+  (endoplasmic reticulum)
   Genes: ENSIPUG00000007250 or ENSIPUG00000009268

103. HMR_2904
   10,13,16-docosatrienoylcarnitine [cytosol] + L-carnitine [endoplasmic reticulum] <-> 10,13,16-docosatrienoylcarnitine [endoplasmic reticulum] + L-carnitine [cytosol]
   Genes: ENSIPUG00000019012 or ENSIPUG00000021152

104. HMR_2905, EC 2.3.1.7
   10,13,16-docosatrienoyl-CoA + L-carnitine <-> 10,13,16-docosatrienoylcarnitine + CoA  (endoplasmic reticulum)
   Genes: ENSIPUG00000007250 or ENSIPUG00000009268

105. HMR_2906, EC 2.3.1.21
   CoA + tricosanoylcarnitine <-> L-carnitine + tricosanoyl-CoA  (cytosol)
   Genes: ENSIPUG00000000309 or ENSIPUG00000005228 or ENSIPUG00000006241 or ENSIPUG00000006320 or ENSIPUG00000007600 or ENSIPUG00000022263

106. HMR_2907
   L-carnitine [cytosol] + tricosanoylcarnitine [endoplasmic reticulum] <-> L-carnitine [endoplasmic reticulum] + tricosanoylcarnitine [cytosol]
   Genes: ENSIPUG00000019012 or ENSIPUG00000021152

107. HMR_2908, EC 2.3.1.7
   CoA + tricosanoylcarnitine <-> L-carnitine + tricosanoyl-CoA  (endoplasmic reticulum)
   Genes: ENSIPUG00000007250 or ENSIPUG00000009268

108. HMR_2910
   L-carnitine [cytosol] + tetracosanoylcarnitine [endoplasmic reticulum] <-> L-carnitine [endoplasmic reticulum] + tetracosanoylcarnitine [cytosol]
   Genes: ENSIPUG00000019012 or ENSIPUG00000021152

109. HMR_2911, EC 2.3.1.7
   CoA + tetracosanoylcarnitine <-> L-carnitine + tetracosanoyl-CoA  (endoplasmic reticulum)
   Genes: ENSIPUG00000007250 or ENSIPUG00000009268

110. HMR_2913
   (15Z)-tetracosenoylcarnitine [cytosol] + L-carnitine [endoplasmic reticulum] <-> (15Z)-tetracosenoylcarnitine [endoplasmic reticulum] + L-carnitine [cytosol]
   Genes: ENSIPUG00000019012 or ENSIPUG00000021152

111. HMR_2914, EC 2.3.1.7
   (15Z)-tetracosenoyl-CoA + L-carnitine <-> (15Z)-tetracosenoylcarnitine + CoA  (endoplasmic reticulum)
   Genes: ENSIPUG00000007250 or ENSIPUG00000009268

112. HMR_2909, EC 2.3.1.21
   CoA + tetracosanoylcarnitine <-> L-carnitine + tetracosanoyl-CoA  (cytosol)
   Genes: ENSIPUG00000000309 or ENSIPUG00000005228 or ENSIPUG00000006241 or ENSIPUG00000006320 or ENSIPUG00000007600 or ENSIPUG00000022263

113. HMR_2912, EC 2.3.1.21
   (15Z)-tetracosenoyl-CoA + L-carnitine <-> (15Z)-tetracosenoylcarnitine + CoA  (cytosol)
   Genes: ENSIPUG00000000309 or ENSIPUG00000005228 or ENSIPUG00000006241 or ENSIPUG00000006320 or ENSIPUG00000007600 or ENSIPUG00000022263

114. HMR_2915, EC 2.3.1.21
   CoA + hexacosanoylcarnitine <-> hexacosanoyl-CoA + L-carnitine  (cytosol)
   Genes: ENSIPUG00000000309 or ENSIPUG00000005228 or ENSIPUG00000006241 or ENSIPUG00000006320 or ENSIPUG00000007600 or ENSIPUG00000022263

115. HMR_2916
   hexacosanoylcarnitine [endoplasmic reticulum] + L-carnitine [cytosol] <-> hexacosanoylcarnitine [cytosol] + L-carnitine [endoplasmic reticulum]
   Genes: ENSIPUG00000019012 or ENSIPUG00000021152

116. HMR_2917, EC 2.3.1.7
   CoA + hexacosanoylcarnitine <-> hexacosanoyl-CoA + L-carnitine  (endoplasmic reticulum)
   Genes: ENSIPUG00000007250 or ENSIPUG00000009268

117. HMR_2919
   hexacosenoylcarnitine [endoplasmic reticulum] + L-carnitine [cytosol] <-> hexacosenoylcarnitine [cytosol] + L-carnitine [endoplasmic reticulum]
   Genes: ENSIPUG00000019012 or ENSIPUG00000021152

118. HMR_2918, EC 2.3.1.21
   CoA + hexacosenoylcarnitine <-> hexacosenoyl-CoA + L-carnitine  (cytosol)
   Genes: ENSIPUG00000000309 or ENSIPUG00000005228 or ENSIPUG00000006241 or ENSIPUG00000006320 or ENSIPUG00000007600 or ENSIPUG00000022263

119. HMR_2921, EC 2.3.1.21
   (9Z,12Z,15Z,18Z,21Z)-tetracosapentaenoyl-CoA + L-carnitine <-> (9Z,12Z,15Z,18Z,21Z)-tetracosapentaenoylcarnitine + CoA  (cytosol)
   Genes: ENSIPUG00000000309 or ENSIPUG00000005228 or ENSIPUG00000006241 or ENSIPUG00000006320 or ENSIPUG00000007600 or ENSIPUG00000022263

120. HMR_2922
   (9Z,12Z,15Z,18Z,21Z)-tetracosapentaenoylcarnitine [cytosol] + L-carnitine [endoplasmic reticulum] <-> (9Z,12Z,15Z,18Z,21Z)-tetracosapentaenoylcarnitine [endoplasmic reticulum] + L-carnitine [cytosol]
   Genes: ENSIPUG00000019012 or ENSIPUG00000021152

121. HMR_2923, EC 2.3.1.7
   (9Z,12Z,15Z,18Z,21Z)-tetracosapentaenoyl-CoA + L-carnitine <-> (9Z,12Z,15Z,18Z,21Z)-tetracosapentaenoylcarnitine + CoA  (endoplasmic reticulum)
   Genes: ENSIPUG00000007250 or ENSIPUG00000009268

122. HMR_2924, EC 2.3.1.21
   (9Z,12Z,15Z,18Z)-tetracosatetraenoyl-CoA + L-carnitine <-> (9Z,12Z,15Z,18Z)-tetracosatetraenoylcarnitine + CoA  (cytosol)
   Genes: ENSIPUG00000000309 or ENSIPUG00000005228 or ENSIPUG00000006241 or ENSIPUG00000006320 or ENSIPUG00000007600 or ENSIPUG00000022263

123. HMR_2925
   (9Z,12Z,15Z,18Z)-tetracosatetraenoylcarnitine [cytosol] + L-carnitine [endoplasmic reticulum] <-> (9Z,12Z,15Z,18Z)-tetracosatetraenoylcarnitine [endoplasmic reticulum] + L-carnitine [cytosol]
   Genes: ENSIPUG00000019012 or ENSIPUG00000021152

124. HMR_2926, EC 2.3.1.7
   (9Z,12Z,15Z,18Z)-tetracosatetraenoyl-CoA + L-carnitine <-> (9Z,12Z,15Z,18Z)-tetracosatetraenoylcarnitine + CoA  (endoplasmic reticulum)
   Genes: ENSIPUG00000007250 or ENSIPUG00000009268

125. HMR_2927, EC 2.3.1.21
   (6Z,9Z,12Z,15Z,18Z)-tetracosapentaenoyl-CoA + L-carnitine <-> (6Z,9Z,12Z,15Z,18Z)-tetracosapentaenoylcarnitine + CoA  (cytosol)
   Genes: ENSIPUG00000000309 or ENSIPUG00000005228 or ENSIPUG00000006241 or ENSIPUG00000006320 or ENSIPUG00000007600 or ENSIPUG00000022263

126. HMR_2928
   (6Z,9Z,12Z,15Z,18Z)-tetracosapentaenoylcarnitine [cytosol] + L-carnitine [endoplasmic reticulum] <-> (6Z,9Z,12Z,15Z,18Z)-tetracosapentaenoylcarnitine [endoplasmic reticulum] + L-carnitine [cytosol]
   Genes: ENSIPUG00000019012 or ENSIPUG00000021152

127. HMR_2929, EC 2.3.1.7
   (6Z,9Z,12Z,15Z,18Z)-tetracosapentaenoyl-CoA + L-carnitine <-> (6Z,9Z,12Z,15Z,18Z)-tetracosapentaenoylcarnitine + CoA  (endoplasmic reticulum)
   Genes: ENSIPUG00000007250 or ENSIPUG00000009268

128. HMR_2930, EC 2.3.1.21
   (6Z,9Z,12Z,15Z,18Z,21Z)-tetracosahexaenoyl-CoA + L-carnitine <-> (6Z,9Z,12Z,15Z,18Z,21Z)-tetracosahexaenoylcarnitine + CoA  (cytosol)
   Genes: ENSIPUG00000000309 or ENSIPUG00000005228 or ENSIPUG00000006241 or ENSIPUG00000006320 or ENSIPUG00000007600 or ENSIPUG00000022263

129. HMR_2931
   (6Z,9Z,12Z,15Z,18Z,21Z)-tetracosahexaenoylcarnitine [cytosol] + L-carnitine [endoplasmic reticulum] <-> (6Z,9Z,12Z,15Z,18Z,21Z)-tetracosahexaenoylcarnitine [endoplasmic reticulum] + L-carnitine [cytosol]
   Genes: ENSIPUG00000019012 or ENSIPUG00000021152

130. HMR_2932, EC 2.3.1.7
   (6Z,9Z,12Z,15Z,18Z,21Z)-tetracosahexaenoyl-CoA + L-carnitine <-> (6Z,9Z,12Z,15Z,18Z,21Z)-tetracosahexaenoylcarnitine + CoA  (endoplasmic reticulum)
   Genes: ENSIPUG00000007250 or ENSIPUG00000009268

131. HMR_2920, EC 2.3.1.7
   CoA + hexacosenoylcarnitine <-> hexacosenoyl-CoA + L-carnitine  (endoplasmic reticulum)
   Genes: ENSIPUG00000007250 or ENSIPUG00000009268

Genes: ENSIPUG00000019012, ENSIPUG00000021152, ENSIPUG00000007250, ENSIPUG00000009268, ENSIPUG00000014684, ENSIPUG00000018345, ENSIPUG00000022736, ENSIPUG00000000309, ENSIPUG00000005228, ENSIPUG00000006241, ENSIPUG00000006320, ENSIPUG00000007600, ENSIPUG00000022263

Subsystem: Carnitine shuttle (endoplasmic reticular)